A KEGG organism pathway
Organism: Geobacillus icigianus (Prokaryotes > Bacteria > Bacilli > Geobacillus)
Derived from the reference map by orthology, which does not show that the pathway is active here.
Only part of this genome's gene assignments is listed here.

Genes:
polA (ACPVTF_14015): DNA polymerase I [K02335; EC 2.7.7.7]
uvrB (ACPVTF_16845): excinuclease ABC subunit B [K03702]

This pathway is Nucleotide excision repair - Geobacillus icigianus.
KEGG pathway gic03420
Class: Genetic Information Processing > Replication and repair
